Pathway: beta-Lactam resistance - Maioricimonas rarisocia
KEGG pathway mri01501
Organism: Maioricimonas rarisocia (Prokaryotes > Bacteria > Planctomycetota > Maioricimonas)
Projected from a reference pathway through KEGG orthologs, so not all of it need apply to this organism.
Class: Human Diseases > Drug resistance: antimicrobial

## Interactions and regulation (reference wiring, genes placed by orthology)
beta-Lactam antibiotics inhibits pbpB, ftsI and the complex of bepE_1 group (bepE_1, czcA_1, mdtC_2, mdtB_2, acrF, mdtC_3) + ttgG_1 group (ttgG_1, macA_1, cusB_2, mdtA_2, mdtA_3) + Mal4_35920 [tolC]/Mal4_48590 [tolC]/Mal4_57200 [tolC].
beta-Lactam antibiotics activates blaR1_1.
blaR1_1 inhibits blaI_1/blaI_2.

## Genes
blaR1_1 (Mal4_35770): Regulatory protein BlaR1 [K02172]
blaI_1 (Mal4_35780): Penicillinase repressor [K02171]
blaI_2 (Mal4_49630): Penicillinase repressor [K02171]
ttgG_1 (Mal4_11070): Toluene efflux pump periplasmic linker protein TtgG precursor [K03585]
macA_1 (Mal4_21490): Macrolide export protein MacA [K03585]
cusB_2 (Mal4_37110): Cation efflux system protein CusB precursor [K03585]
mdtA_2 (Mal4_38650): Multidrug resistance protein MdtA precursor [K03585]
mdtA_3 (Mal4_52850): Multidrug resistance protein MdtA precursor [K03585]
bepE_1 (Mal4_02190): Efflux pump membrane transporter BepE [K18138]
czcA_1 (Mal4_11080): Cobalt-zinc-cadmium resistance protein CzcA [K18138]
mdtC_2 (Mal4_21500): Multidrug resistance protein MdtC [K18138]
mdtB_2 (Mal4_37120): Multidrug resistance protein MdtB [K18138]
acrF (Mal4_38640): Multidrug export protein AcrF [K18138]
mdtC_3 (Mal4_52860): Multidrug resistance protein MdtC [K18138]
Mal4_35920: Outer membrane efflux protein [K12340]
Mal4_48590: Outer membrane efflux protein [K12340]
Mal4_57200: Outer membrane efflux protein [K12340]
pbpB (Mal4_10560): Penicillin-binding protein PbpB [K05515; EC 3.4.16.4]
ftsI (Mal4_21840): Peptidoglycan D,D-transpeptidase FtsI [K03587; EC 3.4.16.4]
